Chorismate biosynthesis in Aquirufa nivalisilvae

Class: Metabolic intermediate biosynthesis. Proteins placed by automatic annotation (unreviewed entries).

Sub-pathway: chorismate from D-erythrose 4-phosphate and phosphoenolpyruvate
Step 3 of 7: 3-dehydroquinate dehydratase (EC 4.2.1.10). Genes: aroQ (HME7025_00935, A0A2S2DTT0)
  3-dehydroquinate = 3-dehydroshikimate + H2O [RHEA:21096]
Step 5 of 7: shikimate kinase (EC 2.7.1.71). Genes: aroK (HME7025_00923, A0A2S2DU22)
  shikimate + ATP = 3-phosphoshikimate + ADP + H(+) [RHEA:13121]
Step 6 of 7: 3-phosphoshikimate 1-carboxyvinyltransferase (EC 2.5.1.19). Genes: aroA (HME7025_00483, A0A2S2DSK8)
  3-phosphoshikimate + phosphoenolpyruvate = 5-O-(1-carboxyvinyl)-3-phosphoshikimate + phosphate [RHEA:21256]
Step 7 of 7: chorismate synthase (EC 4.2.3.5). Genes: aroC (HME7025_00428, A0A2S2DSD3)
  5-O-(1-carboxyvinyl)-3-phosphoshikimate = chorismate + phosphate [RHEA:21020]
